Organism: Acidiferrobacter SPIII 3, genome GCF_003184265.1 (Gammaproteobacteria); 12 of 14 orthologous groups of one pathway present.

- GlnS, Glutamyl-tRNA synthetase (COG0008; EC 6.1.1.17): C4901_RS07680 (WP_110136824.1, 469 aa), C4901_RS12815 (WP_110137664.1, 461 aa)
- HemA, Glutamyl-tRNA reductase (COG0373; EC 1.2.1.70): C4901_RS02390 (WP_110135973.1, 419 aa)
- HemL, Glutamate-1-semialdehyde aminotransferase (COG0001; EC 5.4.3.8): C4901_RS00675 (WP_110135675.1, 428 aa)
- HemB, Delta-aminolevulinic acid dehydratase (porphobilinogen synthase) (COG0113; EC 4.2.1.24): C4901_RS01015 (WP_240611804.1, 326 aa)
- HemC, Porphobilinogen deaminase (COG0181; EC 2.5.1.61): C4901_RS02170 (WP_110138478.1, 322 aa)
- HemD, Uroporphyrinogen-III synthase (COG1587; EC 4.2.1.75): C4901_RS02165 (WP_110135937.1, 261 aa)
- HemE, Uroporphyrinogen-III decarboxylase (COG0407; EC 4.1.1.37): C4901_RS16330 (WP_205736086.1, 359 aa)
- HemF, Coproporphyrinogen III oxidase, oxygen-dependent (COG0408; EC 1.3.3.3): C4901_RS00495 (WP_110135645.1, 304 aa)
- HemN, Coproporphyrinogen III oxidase, SAM-dependent (COG0635; EC 1.3.98.3): C4901_RS01330 (WP_110135794.1, 457 aa), C4901_RS16170 (WP_110138262.1, 389 aa)
- HemJ, Protoporphyrinogen oxidase HemJ (COG1981; EC 1.3.99.-): C4901_RS16175 (WP_110138264.1, 136 aa)
- HemH, Protoheme ferro-lyase (ferrochelatase) (COG0276; EC 4.99.1.1): C4901_RS00660 (WP_168185459.1, 336 aa)
- CysG2, Siroheme synthase (precorrin-2 oxidase/ferrochelatase domain) (COG1648; EC 1.3.1.76): C4901_RS06930 (WP_110136700.1, 469 aa)
Not found in this genome: FldA (COG0716), HemY (COG1232)

Pathway or system: Heme biosynthesis.
